Organism: Petunia axillaris
Source: MapMan bin assignment (PLAZA 5.0)

Genes assigned to this bin (1):
- Peaxi162Scf00061g00155

MapMan bin: Protein biosynthesis > organelle machinery > plastidial ribosome > large ribosomal subunit proteome > component psRPL34
Identifier: 17.7.2.1.29
Parent bin: Protein biosynthesis > organelle machinery > plastidial ribosome > large ribosomal subunit proteome
